Tricarboxylic acid cycle in Pilibacter termitis

Class: Carbohydrate metabolism. Proteins placed by automatic annotation (unreviewed entries).

Sub-pathway: (S)-malate from fumarate
Step 1 of 1: fumarate hydratase (EC 4.2.1.2). Genes: fumC (SAMN02745116_00490, A0A1T4L1M9)
  (S)-malate = fumarate + H2O [RHEA:12460]

Sub-pathway: isocitrate from oxaloacetate
Step 1 of 2: citrate synthase (unknown stereospecificity) (EC 2.3.3.16); citrate (Si)-synthase (EC 2.3.3.1). Genes: SAMN02745116_01079 (A0A1T4MGY3)
  oxaloacetate + acetyl-CoA + H2O = citrate + CoA + H(+) [RHEA:16845]
Step 2 of 2: aconitate hydratase (EC 4.2.1.3). Genes: SAMN02745116_00687 (A0A1T4LK71)
  citrate = D-threo-isocitrate [RHEA:10336]
